A KEGG organism pathway
Organism: Sporosarcina ureilytica (Prokaryotes > Bacteria > Bacilli > Sporosarcina)
Derived from the reference map by orthology, which does not show that the pathway is active here.

Reaction sequence 1:
1) Acetyl-CoA <=> Acetyl phosphate. Acetyl-CoA + Orthophosphate <=> CoA + Acetyl phosphate (R00230, EC 2.3.1.8). Catalysed by phosphate acetyltransferase: BI350_15880.
2) Acetyl phosphate <=> Acetate. ATP + Acetate <=> ADP + Acetyl phosphate (R00315, EC 2.7.2.1). Catalysed by acetate kinase: BI350_06490.

Reaction sequence 2 (genes listed for only part of it):
1) Acetyl-CoA => Pyruvate. Reaction R01196 or R10866. No gene is listed for this step.
2) Pyruvate => Phosphoenolpyruvate. Reaction R00199 or R00206. No gene is listed for this step.
3) Phosphoenolpyruvate => Oxaloacetate. Reaction R00345. No gene is listed for this step.
  Alternative to steps 2-3: Pyruvate => Oxaloacetate. ATP + Pyruvate + HCO3- <=> ADP + Orthophosphate + Oxaloacetate (R00344, EC 6.4.1.1). Catalysed by pyruvate carboxylase: BI350_13115.
4) Oxaloacetate => (S)-Malate. (S)-Malate + NAD+ <=> Oxaloacetate + NADH + H+ (R00342, EC 1.1.1.37). Catalysed by malate dehydrogenase: BI350_06580.
5) (S)-Malate <=> Fumarate. (S)-Malate <=> Fumarate + H2O (R01082, EC 4.2.1.2). Catalysed by fumarate hydratase, class II: BI350_02585.
6) Fumarate <=> Succinate. Quinone + Succinate <=> Hydroquinone + Fumarate (R02164, EC 1.3.5.1). Catalysed by succinate dehydrogenase flavoprotein subunit: BI350_06955; succinate dehydrogenase iron-sulfur subunit: BI350_06960; succinate dehydrogenase cytochrome b subunit: BI350_06950.
7) Succinate => Succinyl-CoA. ATP + Succinate + CoA <=> ADP + Orthophosphate + Succinyl-CoA (R00405, EC 6.2.1.5). Catalysed by succinyl-CoA synthetase alpha subunit: BI350_12560; succinyl-CoA synthetase beta subunit: BI350_12565.
8) Succinyl-CoA => 2-Oxoglutarate. Reaction R01197. No gene is listed for this step.
9) 2-Oxoglutarate => Isocitrate. Isocitrate + NADP+ <=> 2-Oxoglutarate + CO2 + NADPH + H+ (R00267, EC 1.1.1.42). Catalysed by isocitrate dehydrogenase: BI350_06575.
10) Isocitrate => cis-Aconitate. Isocitrate <=> cis-Aconitate + H2O (R01900, EC 4.2.1.3). Catalysed by aconitate hydratase A / 2-methylisocitrate dehydratase: BI350_09640.
11) cis-Aconitate => Citrate. Citrate <=> cis-Aconitate + H2O (R01325, EC 4.2.1.3). Catalysed by aconitate hydratase A / 2-methylisocitrate dehydratase: BI350_09640.
12) Citrate => (3S)-Citryl-CoA. Reaction R01322. No gene is listed for this step.
13) (3S)-Citryl-CoA => Oxaloacetate + Acetyl-CoA. Reaction R00354. No gene is listed for this step.

Further reactions:
  Acetyl-CoA => Malonyl-CoA. ATP + Acetyl-CoA + HCO3- <=> ADP + Orthophosphate + Malonyl-CoA (R00742, EC 6.4.1.2). Catalysed by acetyl-CoA carboxylase, biotin carboxylase subunit: BI350_12975; acetyl-CoA carboxylase carboxyl transferase subunit alpha: BI350_06545; acetyl-CoA carboxylase carboxyl transferase subunit beta: BI350_06540; acetyl-CoA carboxylase biotin carboxyl carrier protein: BI350_09930, BI350_11825, BI350_12970.
  (S)-Methylmalonyl-CoA => (R)-Methylmalonyl-CoA. (R)-Methylmalonyl-CoA <=> (S)-Methylmalonyl-CoA (R02765, EC 5.1.99.1). Catalysed by methylmalonyl-CoA/ethylmalonyl-CoA epimerase: BI350_09775.
  (R)-Methylmalonyl-CoA <=> Succinyl-CoA (R00833, EC 5.4.99.2). Catalysed by methylmalonyl-CoA mutase: BI350_09810.
  Acetoacetyl-CoA => Acetyl-CoA. 2 Acetyl-CoA <=> CoA + Acetoacetyl-CoA (R00238, EC 2.3.1.9). Catalysed by acetyl-CoA C-acetyltransferase: BI350_03410, BI350_07195, BI350_07210, BI350_12025, BI350_15755.
  Formate + Tetrahydrofolate => 10-Formyltetrahydrofolate. Tetrahydrofolate + Formate + ATP <=> ADP + Orthophosphate + 10-Formyltetrahydrofolate (R00943, EC 6.3.4.3). Catalysed by formate--tetrahydrofolate ligase: BI350_06710.
  10-Formyltetrahydrofolate => 5,10-Methenyltetrahydrofolate. 5,10-Methenyltetrahydrofolate + H2O <=> 10-Formyltetrahydrofolate + H+ (R01655, EC 3.5.4.9). Catalysed by methylenetetrahydrofolate dehydrogenase (NADP+) / methenyltetrahydrofolate cyclohydrolase: BI350_09910.
  5,10-Methenyltetrahydrofolate => 5,10-Methylenetetrahydrofolate. 5,10-Methylenetetrahydrofolate + NADP+ <=> 5,10-Methenyltetrahydrofolate + NADPH (R01220, EC 1.5.1.5). Catalysed by methylenetetrahydrofolate dehydrogenase (NADP+) / methenyltetrahydrofolate cyclohydrolase: BI350_09910.
  Acetate => Acetyl-CoA. ATP + Acetate + CoA <=> AMP + Diphosphate + Acetyl-CoA (R00235, EC 6.2.1.1). Catalysed by acetyl-CoA synthetase: BI350_06390, BI350_06455.

The pathway described above: Carbon fixation pathways in prokaryotes - Sporosarcina ureilytica
KEGG pathway surl00720
Class: Metabolism > Energy metabolism

Carbon fixation is an important pathway for autotrophs living in various environments. Plants and cyanobacteria fix CO2 as organic compounds using solar energy mainly by the reductive pentose phosphate cycle (also called Calvin cycle, Calvin-Benson cycle, or Calvin-Benson-Bassham cycle). There are, at least, five additional carbon fixation pathways known to exist in autotrophic bacteria and archaea, which differ in reducing compounds, energy source, and oxygen sensitivity of enzymes. (i) The reductive citric acid cycle (Arnon-Buchanan cycle) is found in microaerophiles and anaerobes, such as green sulfur bacteria. In one complete turn of this cycle, four molecules of CO2 are fixed by the enzymes that are sensitive to oxygen, resulting in the production of one molecule of oxaloacetate, which is itself an intermediate of the cycle. (ii) The reductive acetyl-CoA pathway (Wood-Ljungdahl pathway) is found in strictly anaerobic bacteria and archaea (Proteobacteria, Planctomycetes, Spirochaetes, and Euryarchaeota), some of which are methane-forming. A bifunctional enzyme, carbon monoxide dehydrogenase/acetyl-CoA synthase, catalyzes the reactions from CO2 to CO and from CO2 to a methyl group, and then to generate acetyl-CoA. (iii) The 3-hydroxypropionate bicycle is found in some green non-sulphur bacteria of the family Chloroflexaceae. In one complete turn of this bicycle, three molecules of bicarbonate are converted into one molecule of pyruvate. In addition, this bicycle provides the secondary benefit of useful intermediates for biosynthesis: acetyl-CoA, glyoxylate, and succinyl-CoA. (iv) The hydroxypropionate-hydroxybutyrate cycle is found in aerobic Crenarchaeota, Acidianus, Metallosphaera, and Sulfolobales. Some of the intermediates and the carboxylation reactions are the same as in the 3-hydroxypropionate bicycle. One complete turn of this cycle generates two molecules of acetyl-CoA, one of which is reutilized in the the cycle and the other is removed for cell material biosynthesis. (v) The dicarboxylate-hydroxybutyrate cycle was named after its intermediates: succinate (a kind of dicarboxylate) and hydroxybutyrate. This cycle has been found only in Ignicoccus hospitals, a strictly anaerobic hyperthermophilic archaea. Recent genome study suggests that this cycle may exist in Desulfurococcales (to which Ignicoccus belongs) and Thermoproteales (a taxon close to the origin of archaea). The first half of the cycle, from acetyl-CoA to succinate-CoA, corresponds to the reductive citric acid cycle and the latter half of the cycle, from succinate-CoA to two molecules of acetyl-CoA, corresponds to the hydroxypropionate-hydroxybutyrate cycle.

Modules complete in this genome:
  Phosphate acetyltransferase-acetate kinase pathway, acetyl-CoA => acetate (M00579)
